UMP biosynthesis via de novo pathway in Mogibacterium pumilum

Class: Pyrimidine metabolism. Proteins placed by automatic annotation (unreviewed entries).

Sub-pathway: (S)-dihydroorotate from bicarbonate
Step 1 of 3: carbamoyl-phosphate synthase (glutamine-hydrolyzing) (EC 6.3.5.5); carbamoyl-phosphate synthase (ammonia) (EC 6.3.4.16). Genes: carB (AXF17_07615, A0A223AUB3)
  hydrogencarbonate + L-glutamine + 2 ATP + H2O = carbamoyl phosphate + L-glutamate + 2 ADP + phosphate + 2 H(+) [RHEA:18633]
  hydrogencarbonate + NH4(+) + 2 ATP = carbamoyl phosphate + 2 ADP + phosphate + 2 H(+) [RHEA:18029]
Step 2 of 3: aspartate carbamoyltransferase (EC 2.1.3.2). Genes: pyrB (AXF17_07115, A0A223AT90)
  carbamoyl phosphate + L-aspartate = N-carbamoyl-L-aspartate + phosphate + H(+) [RHEA:20013]

Sub-pathway: orotate from (S)-dihydroorotate (NAD(+) route)
Step 1 of 1: dihydroorotate dehydrogenase (NAD(+)) (EC 1.3.1.14). Genes: pyrD (AXF17_07130, A0A223ATA5)
  (S)-dihydroorotate + NAD(+) = orotate + NADH + H(+) [RHEA:13513]
  (S)-dihydroorotate + A = orotate + AH2 [RHEA:18073]

Sub-pathway: UMP from orotate
Step 1 of 2: orotate phosphoribosyltransferase (EC 2.4.2.10). Genes: pyrE (AXF17_07120, A0A223AT91)
  orotidine 5'-phosphate + diphosphate = orotate + 5-phospho-alpha-D-ribose 1-diphosphate [RHEA:10380]
Step 2 of 2: orotidine-5'-phosphate decarboxylase (EC 4.1.1.23). Genes: pyrF (AXF17_07125, A0A223ATG8)
  orotidine 5'-phosphate + H(+) = UMP + CO2 [RHEA:11596]
